Biotin biosynthesis in Deinococcus marmoris

Class: Cofactor biosynthesis. Proteins placed by automatic annotation (unreviewed entries).

Member: 8-amino-7-oxononanoate synthase (EC 2.3.1.47). Genes: BOO71_0014398 (A0A1U7NRQ2)
  6-carboxyhexanoyl-[ACP] + L-alanine + H(+) = (8S)-8-amino-7-oxononanoate + holo-[ACP] + CO2 [RHEA:42288]
